A KEGG organism pathway
Organism: Fretibacter rubidus (Prokaryotes > Bacteria > Alphaproteobacteria > Fretibacter)
Genes are placed on KEGG's reference pathway by orthology. The organism may not use every step.
Only part of this genome's gene assignments is listed here.

Interactions and regulation (reference wiring, genes placed by orthology)
Cobamide coenzyme activates AB6B37_06405 [MUT].

Genes
AB6B37_06405: methylmalonyl-CoA mutase family protein [K01847; EC 5.4.99.2]

The pathway described above: Cobalamin transport and metabolism - Fretibacter rubidus
KEGG pathway frb04980
Class: Organismal Systems > Digestive system
